477377 targets
Arabidopsis lyrata, PlantRegMap

Method: promoter motif matches that lie in conserved elements or pass the FunTFBS conservation filter

Targets with a functional binding site (FunTFBS) (14):
355983, 471189, 474364, 487252, 487253, 490463, 493456, 493457, 493981, 901986, 902963, 904276, 925891, 940379

Targets with a motif in a conserved element (34):
324745, 357577, 358659, 471134, 473747, 474670, 475920, 477750, 481889, 482083, 482433, 482579, 483191, 483509, 483760, 483788, 484323, 488969, 489780, 491077, 493464, 494518, 497165, 918030, 921816,
924991, 934567, 935633, 938143, 944315, 945626, 946162, 950617, 951288
